Lipopolysaccharide biosynthesis - Pseudomonas benzenivorans
KEGG pathway pbez00540
Organism: Pseudomonas benzenivorans (Prokaryotes > Bacteria > other Gammaproteobacteria > Pseudomonas)
The steps and any description are KEGG's general ones. This genome's genes are matched to them by orthology.
Only part of this genome's gene assignments is listed here.
Class: Metabolism > Glycan biosynthesis and metabolism

[KDO2-lipid A biosynthesis, Raetz pathway, LpxL-LpxM type (module M00060, partly present)]
1. UDP-N-acetyl-alpha-D-glucosamine => UDP-3-O-(3-hydroxytetradecanoyl)-N-acetylglucosamine. (3R)-3-Hydroxytetradecanoyl-[acyl-carrier protein] + UDP-N-acetyl-alpha-D-glucosamine <=> Acyl-carrier protein + UDP-3-O-(3-hydroxytetradecanoyl)-N-acetylglucosamine (R04567, EC 2.3.1.129). Catalysed by UDP-N-acetylglucosamine acyltransferase: lpxA (SBP02_14830).
2. UDP-3-O-(3-hydroxytetradecanoyl)-N-acetylglucosamine => UDP-3-O-(3-hydroxytetradecanoyl)-D-glucosamine. UDP-3-O-(3-hydroxytetradecanoyl)-N-acetylglucosamine + H2O <=> UDP-3-O-(3-hydroxytetradecanoyl)-D-glucosamine + Acetate (R04587, EC 3.5.1.108). Catalysed by UDP-3-O-[3-hydroxymyristoyl] N-acetylglucosamine deacetylase: lpxC (SBP02_16085).
3. UDP-3-O-(3-hydroxytetradecanoyl)-D-glucosamine => UDP-2,3-bis(3-hydroxytetradecanoyl)glucosamine. UDP-3-O-(3-hydroxytetradecanoyl)-D-glucosamine + (3R)-3-Hydroxytetradecanoyl-[acyl-carrier protein] <=> UDP-2,3-bis(3-hydroxytetradecanoyl)glucosamine + Acyl-carrier protein (R04550, EC 2.3.1.191). Catalysed by UDP-3-O-[3-hydroxymyristoyl] glucosamine N-acyltransferase: lpxD (SBP02_14840).
4. UDP-2,3-bis(3-hydroxytetradecanoyl)glucosamine => Lipid X. UDP-2,3-bis(3-hydroxytetradecanoyl)glucosamine + H2O <=> UMP + Lipid X (R04549, EC 3.6.1.54). Catalysed by UDP-2,3-diacylglucosamine hydrolase: lpxH (SBP02_11125).
5. UDP-2,3-bis(3-hydroxytetradecanoyl)glucosamine + Lipid X => Lipid A disaccharide. UDP-2,3-bis(3-hydroxytetradecanoyl)glucosamine + Lipid X <=> UDP + Lipid A disaccharide (R04606, EC 2.4.1.182). Catalysed by lipid-A-disaccharide synthase: lpxB (SBP02_14825).
6. Lipid A disaccharide => 2,3,2'3'-Tetrakis(3-hydroxytetradecanoyl)-D-glucosaminyl-1,6-beta-D-glucosamine 1,4'-bisphosphate. ATP + Lipid A disaccharide <=> ADP + 2,3,2'3'-Tetrakis(3-hydroxytetradecanoyl)-D-glucosaminyl-1,6-beta-D-glucosamine 1,4'-bisphosphate (R04657, EC 2.7.1.130). Catalysed by tetraacyldisaccharide 4'-kinase: lpxK (SBP02_12735).
7. 2,3,2'3'-Tetrakis(3-hydroxytetradecanoyl)-D-glucosaminyl-1,6-beta-D-glucosamine 1,4'-bisphosphate => 3-Deoxy-D-manno-octulosonyl-lipid IV(A). 2,3,2'3'-Tetrakis(3-hydroxytetradecanoyl)-D-glucosaminyl-1,6-beta-D-glucosamine 1,4'-bisphosphate + CMP-3-deoxy-D-manno-octulosonate <=> 3-Deoxy-D-manno-octulosonyl-lipid IV(A) + CMP (R04658, EC 2.4.99.12). Catalysed by 3-deoxy-D-manno-octulosonic-acid transferase: waaA (SBP02_02455).
8. 3-Deoxy-D-manno-octulosonyl-lipid IV(A) => KDO2-lipid IVA. 3-Deoxy-D-manno-octulosonyl-lipid IV(A) + CMP-3-deoxy-D-manno-octulosonate <=> KDO2-lipid IVA + CMP (R05074, EC 2.4.99.13). Catalysed by 3-deoxy-D-manno-octulosonic-acid transferase: waaA.
9. KDO2-lipid IVA => Lauroyl-KDO2-lipid IV(A). Reaction R05146.
10. Lauroyl-KDO2-lipid IV(A) => KDO2-lipid A. Reaction R05075.

[Further reactions]
3-Deoxy-D-manno-octulosonyl-lipid IV(A) + CMP-3-deoxy-D-manno-octulosonate <=> Di[3-deoxy-D-manno-octulosonyl]-lipid IV(A) + CMP (R06285, EC 2.4.99.13). Catalysed by 3-deoxy-D-manno-octulosonic-acid transferase: waaA.

[Other genes on the map]
waaF (SBP02_02335): lipopolysaccharide heptosyltransferase II [K02843; EC 2.4.99.24]
rfaP (SBP02_02350): lipopolysaccharide core heptose(I) kinase [K02848; EC 2.7.1.235]
